Pathway: Fructose and mannose metabolism - Candidate division WWE3 bacterium RAAC2_WWE3_1
KEGG pathway wwe00051
Organism: Candidate division WWE3 bacterium RAAC2_WWE3_1 (Prokaryotes > Bacteria > Bacteria incertae sedis > Bacteria candidate phyla)
Projected from a reference pathway through KEGG orthologs, so not all of it need apply to this organism.
Class: Metabolism > Carbohydrate metabolism

GDP-Man biosynthesis, Man => GDP-Man (module M01015, partly present)
1) D-Mannose => D-Mannose 6-phosphate. Reaction R01326. No gene is listed for this step.
2) D-Mannose 6-phosphate <=> D-Mannose 1-phosphate (R01818, EC 5.4.2.8). Catalysed by phosphomannomutase / phosphoglucomutase: P147_WWE3C01G0144.
3) D-Mannose 1-phosphate => GDP-mannose. GTP + D-Mannose 1-phosphate <=> Diphosphate + GDP-mannose (R00885, EC 2.7.7.13). Catalysed by mannose-1-phosphate guanylyltransferase: P147_WWE3C01G0741.

Further reactions
  D-Glyceraldehyde 3-phosphate <=> Glycerone phosphate (R01015, EC 5.3.1.1). Catalysed by triosephosphate isomerase (TIM): P147_WWE3C01G0674.
  D-Allose 6-phosphate <=> D-Allulose 6-phosphate (R09030, EC 5.3.1.6). Catalysed by ribose 5-phosphate isomerase B: P147_WWE3C01G0646.
